CRISPR-Cas system in Candidatus Symbiobacter mobilis CR

Genome GCF_000477435.1 (Betaproteobacteria); 19 of 46 orthologous groups present.

- Csm5, CRISPR-Cas system type III CSM-effector complex subunit Csm5, RAMP superfamily Cas7 group (COG1332): CENROD_RS03595 (WP_022771735.1, 565 aa)
- Cmr4, CRISPR-Cas system type III CMR-effector complex subunit Cmr4, RAMP superfamily Cas7 group (COG1336): CENROD_RS03630 (WP_022771742.1, 325 aa)
- Csm3, CRISPR-Cas system type III CSM-effector complex subunit Csm3, RAMP superfamily Cas7 group (COG1337): CENROD_RS03585 (WP_022771733.1, 241 aa)
- Cas2, CRISPR/Cas system-associated endoribonuclease Cas2 (COG1343): CENROD_RS03655 (WP_022771747.1, 94 aa), CENROD_RS03665 (WP_022771749.1, 111 aa)
- Cas10, CRISPR/Cas system-associated protein Cas10, large subunit of type III CRISPR-Cas systems, contains HD superfamily nuclease domain (COG1353): CENROD_RS03565 (WP_022771730.1, 901 aa), CENROD_RS03620 (WP_022771740.1, 1020 aa)
- Cmr1, CRISPR-Cas system type III CMR-effector complex subunit Cmr1, RAMP superfamily Cas7 group (COG1367): CENROD_RS13835 (WP_022771739.1, 370 aa)
- Csm2, CRISPR-Cas system type III CSM-effector complex small subunit Csm2 (COG1421): CENROD_RS03580 (WP_022771732.1, 89 aa)
- Cas1, CRISPR-Cas system-associated integrase Cas1 (COG1518): CENROD_RS03660 (WP_022771748.1, 323 aa)
- Csm4, CRISPR-Cas system type III CSM-effector complex subunit Csm4, RAMP superfamily Cas5 group (COG1567): CENROD_RS03590 (WP_022771734.1, 315 aa)
- Cmr6, CRISPR/Cas system CMR subunit Cmr6, Cas7 group, RAMP superfamily (COG1604): CENROD_RS03640 (WP_187292328.1, 417 aa)
- Cmr3, CRISPR-Cas system type III CMR-effector complex subunit Cmr3, RAMP superfamily Cas5 group (COG1769): CENROD_RS03625 (WP_022771741.1, 412 aa)
- Cmr5, CRISPR-Cas system type III CMR-effector complex small subunit Cmr5 (COG3337): CENROD_RS12375 (WP_022771743.1, 187 aa)
- Csa3, CRISPR-associated protein Csa3, CARF domain (COG3415): CENROD_RS05730 (WP_022772441.1, 147 aa)
- Cas6a, CRISPR/Cas system endoribonuclease Cas6, RAMP superfamily (COG5551): CENROD_RS03560 (WP_022771729.1, 336 aa)
- Cas3f, CRISPR-Cas type I-F system-associated endonuclease/helicase Cas3f, fused to Cas2 domain (COG5932): CENROD_RS09950 (WP_022775575.1, 1132 aa)
- Cas5f, CRISPR-Cas system type I-F effector complex subunit Cas5f/Csy2,  RAMP superfamily (COG5933): CENROD_RS09985 (WP_022775602.1, 351 aa)
- Cas6f, CRISPR-Cas system endoribonuclease Cas6f/Csy4, RAMP superfamily (COG5935): CENROD_RS09975 (WP_022775596.1, 188 aa)
- Cas7f, CRISPR-Cas system type I-F effector complex subunit Cas7f/Csy3,  RAMP superfamily (COG5936): CENROD_RS09980 (WP_022775599.1, 345 aa)
- Cas8f, CRISPR-Cas system type I-F effector complex large subunit Cas8f (COG5943): CENROD_RS09990 (WP_041193519.1, 434 aa)
Not found in this genome: Cas3 (COG1203), Cas4 (COG1468), Csx1 (COG1517), Cas6 (COG1583), Cas5 (COG1688), Cas7 (COG1857), Cas3 (COG2254), Cas9 (COG3513), Cas7 (COG3649), Csm6 (COG4006), Cas4 (COG4343), Cas10d (COG5930), Cas12a (COG5931), Cas6e (COG5934), Cas8a4 (COG5937), Cas8b1 (COG5938), Cas8b2 (COG5939), Cas8b3 (COG5940), Cas8c (COG5941), Cas8e (COG5942), Cas8g1 (COG5944), Csb1gr7 (COG5945), Csb5gr5 (COG5946), Csc1gr5 (COG5947), Csc2gr7 (COG5948), Cse2gr11 (COG5949), Csx10gr5 (COG5950)
